Protein lipoylation via endogenous pathway in Halopseudomonas phragmitis

Class: Protein modification. Proteins placed by automatic annotation (unreviewed entries).

Sub-pathway: protein N(6)-(lipoyl)lysine from octanoyl-[acyl-carrier-protein]
Step 1 of 2: lipoyl(octanoyl) transferase (EC 2.3.1.181). Genes: lipB (BVH74_09180, A0A1V0B4Q3)
  octanoyl-[ACP] + L-lysyl-[protein] = N(6)-octanoyl-L-lysyl-[protein] + holo-[ACP] + H(+) [RHEA:17665]
Step 2 of 2: lipoyl synthase (EC 2.8.1.8). Genes: lipA (BVH74_09185, A0A1V0B4T8)
  [[Fe-S] cluster scaffold protein carrying a second [4Fe-4S](2+) cluster] + N(6)-octanoyl-L-lysyl-[protein] + 2 oxidized [2Fe-2S]-[ferredoxin] + 2 S-adenosyl-L-methionine + 4 H(+) = [[Fe-S] cluster scaffold protein] + N(6)-[(R)-dihydrolipoyl]-L-lysyl-[protein] + 4 Fe(3+) + 2 hydrogen sulfide + 2 5'-deoxyadenosine + 2 L-methionine + 2 reduced [2Fe-2S]-[ferredoxin] [RHEA:16585]
